A KEGG organism pathway
Organism: Hydrogenimonas cancrithermarum (Prokaryotes > Bacteria > Campylobacterota > Hydrogenimonas)
Genes are placed on KEGG's reference pathway by orthology. The organism may not use every step.

Interactions and regulation (reference wiring, genes placed by orthology):
csrA induces expression of HCR_18220 [barA].
glnD activates HCR_07720 [glnB]/HCR_07740 [glnB].
Hydrogen is linked to mbhS3 (relation type not given).
The complex of cheA + HCR_01280 [mcp] group (HCR_01280 [mcp], HCR_08180 [mcp], HCR_11900 [mcp], HCR_13070 [mcp]) + HCR_19100 [cheW] activates cheY and cheV by phosphorylation.

Genes:
pstS (HCR_21170): phosphate-binding protein [K02040]
htrA (HCR_14560): serine endoprotease DegQ [K04771; EC 3.4.21.107]
HCR_20330: cation transporter [K07787]
flaA_1 (HCR_11640): flagellin A [K02406]
flaA_2 (HCR_12810): flagellin A [K02406]
fliA (HCR_08420): RNA polymerase sigma factor FliA [K02405]
motA (HCR_05230): motility protein A [K02556]
dnaA (HCR_13940): chromosomal replication initiator protein DnaA [K02313]
mcl2 (HCR_22730): (3S)-malyl-CoA thioesterase [K01644; EC 4.1.3.34]
HCR_18220: hypothetical protein [K07678; EC 2.7.13.3]
csrA (HCR_16820): carbon storage regulator [K03563]
glnD (HCR_21440): bifunctional uridylyltransferase/uridylyl-removing enzyme [K00990; EC 2.7.7.59]
HCR_07720: nitrogen regulatory protein P-II [K04751]
HCR_07740: nitrogen regulatory protein P-II [K04751]
glnA (HCR_16510): glutamine synthetase [K01915; EC 6.3.1.2]
rpoN (HCR_03960): RNA polymerase sigma-54 factor [K03092]
mbhS3 (HCR_08120): hydrogenase small subunit [K23548; EC 1.12.99.6]
hyaC (HCR_08080): Ni/Fe-hydrogenase, b-type cytochrome subunit [K03620]
HCR_01280: hypothetical protein [K03406]
HCR_08180: methyl-accepting chemotaxis protein [K03406]
HCR_11900: hypothetical protein [K03406]
HCR_13070: hypothetical protein [K03406]
HCR_19100: chemotaxis protein CheW [K03408]
cheA (HCR_19090): chemotaxis protein A [K03407; EC 2.7.13.3]
cheY (HCR_17830): chemotaxis protein CheY [K03413]
cheV (HCR_19080): fused signal transduction protein/response regulator [K03415]
HCR_00810: Crp/Fnr family transcriptional regulator [K10914]
HCR_14250: hypothetical protein [K10914]
petA (HCR_10980): ubiquinol-cytochrome c reductase iron-sulfur subunit [K00411; EC 7.1.1.8]
HCR_10970: cytochrome b [K00412]
fbcH (HCR_10960): ubiquinol cytochrome c oxidoreductase cytochrome c1 subunit [K00413]
HCR_19260: cytochrome c-553 [K08738]
ccoN_1 (HCR_11260): cytochrome c oxidase, cbb3-type subunit I [K00404; EC 7.1.1.9]
ccoN_2 (HCR_12430): cytochrome c oxidase, cbb3-type subunit I [K00404; EC 7.1.1.9]
ccoO_1 (HCR_11250): cytochrome c oxidase, cbb3-type subunit II [K00405]
ccoO_2 (HCR_12420): cytochrome c oxidase, cbb3-type subunit II [K00405]
HCR_11240: hypothetical protein [K00407]
HCR_12410: hypothetical protein [K00407]
HCR_01620: hypothetical protein [K00406]
ccoP_1 (HCR_11230): cbb3-type cytochrome c oxidase subunit [K00406]
ccoP_2 (HCR_12400): cbb3-type cytochrome c oxidase subunit [K00406]
HCR_01160: hypothetical protein [K12340]
HCR_02340: transporter [K12340]
HCR_16160: protein CyaE [K12340]
HCR_17190: hypothetical protein [K01991]
HCR_18390: polysaccharide export outer membrane protein [K01991]
HCR_18400: tyrosine protein kinase [K16692; EC 2.7.10.3]

Name of this pathway: Two-component system - Hydrogenimonas cancrithermarum
KEGG pathway hcj02020
Class: Environmental Information Processing > Signal transduction
